Adenosylcobalamin biosynthesis in Flavobacterium restrictum

Class: Cofactor biosynthesis. Proteins placed by automatic annotation (unreviewed entries).

Sub-pathway: adenosylcobalamin from cob(II)yrinate a,c-diamide
Step 2 of 7: corrinoid adenosyltransferase (EC 2.5.1.17). Genes: FNW21_04900 (A0A553E8W9)
  2 cob(II)yrinate a,c diamide + reduced [electron-transfer flavoprotein] + 2 ATP = 2 adenosylcob(III)yrinate a,c-diamide + 2 triphosphate + oxidized [electron-transfer flavoprotein] + 3 H(+) [RHEA:11528]
  2 cob(II)alamin + reduced [electron-transfer flavoprotein] + 2 ATP = 2 adenosylcob(III)alamin + 2 triphosphate + oxidized [electron-transfer flavoprotein] + 3 H(+) [RHEA:28671]
